Agmatine biosynthesis in Marinobacter halophilus

Class: Amine and polyamine biosynthesis. Proteins placed by automatic annotation (unreviewed entries).

Sub-pathway: agmatine from L-arginine
Step 1 of 1: arginine decarboxylase (EC 4.1.1.19). Genes: speA (C7H08_02325, A0A2T1KJI4)
  L-arginine + H(+) = agmatine + CO2 [RHEA:17641]
